Glycerol degradation via glycerol kinase pathway in Chryseobacterium mucoviscidosis

Class: Polyol metabolism. Proteins placed by automatic annotation (unreviewed entries).

Sub-pathway: sn-glycerol 3-phosphate from glycerol
Step 1 of 1: glycerol kinase (EC 2.7.1.30). Genes: glpK (B0E34_02545, A0A202CBS3)
  glycerol + ATP = sn-glycerol 3-phosphate + ADP + H(+) [RHEA:21644]
